Organism: Dioscorea dumetorum
Source: MapMan bin assignment (PLAZA 5.0)

Genes assigned to this bin (4):
DDU102G0288, DDU180G0006, DDU252G0030, DDU613G0839

MapMan bin: Protein modification > phosphorylation > TKL protein kinase superfamily > receptor-like protein kinase (RLCK-XI)
Identifier: 18.4.1.41
Parent bin: Protein modification > phosphorylation > TKL protein kinase superfamily
